One subsystem of Gut microbiome atlas model msp_0122, a genome-scale metabolic model of unclassified Bacteroides (metagenomic species pangenome msp_0122): 12 reactions.
The model file names no subsystems; reactions are grouped by the subsystem or pathway that their identifiers have in BiGG, VMH, KEGG or MetaCyc, so a group may be only a fragment of its pathway.

reaction | equation | compartment | EC | gene rule | PMID
hydrogen-peroxide:hydrogen-peroxide oxidoreductase | 2 H2O2 -> 2 H2O + O2 | cytosol | 1.11.1.6 | - | -
4-Hydroxy-2-oxoglutarate glyoxylate-lyase | 4-Hydroxy-2-oxoglutarate -> Pyruvate + Glyoxalate | cytosol | 4.1.3.16, 4.1.1.3, 4.1.2.14 | - | -
Glycolate:NAD+ oxidoreductase | NADH + Glyoxalate + H+ -> NAD + Glycolate | cytosol | 1.1.1.26, 1.1.1.29 | - | -
(S)-2-Hydroxy-acid:oxygen 2-oxidoreductase | O2 + Glycolate -> H2O2 + Glyoxalate | cytosol | 1.1.3.15 | - | -
10-Formyltetrahydrofolate amidohydrolase | H2O + 10-Formyltetrahydrofolate -> Formate + H+ + Tetrahydrofolate | cytosol | 3.5.1.10 | - | -
Formate:NAD+ oxidoreductase | NAD + Formate -> NADH + CO2 | cytosol | 1.2.1.2 | - | -
glycine synthase | NAD + Glycine + Tetrahydrofolate <-> NADH + CO2 + NH3 + 5-10-Methylenetetrahydrofolate | cytosol | 2.1.2.10 | - | -
2-Phosphoglycolate phosphohydrolase | H2O + 2-Phosphoglycolate -> Phosphate + H+ + Glycolate | cytosol | 3.1.3.18 | - | -
Glycol:NAD+ oxidoreductase | NAD + 1,2-Ethanediol <-> NADH + H+ + Glycolaldehyde | cytosol | 1.1.1.77 | - | -
glycolaldehyde:NAD+ oxidoreductase | H2O + NAD + Glycolaldehyde -> NADH + 2 H+ + Glycolate | cytosol | 1.2.1.21 | - | -
(R)-3-Hydroxybutanoyl-CoA:NADP+ oxidoreductase | NADPH + H+ + Acetoacetyl-CoA -> NADP + (R)-3-Hydroxybutanoyl-CoA | cytosol | 1.1.1.36 | - | -
L-Glutamate:ferredoxin oxidoreductase (transaminating) | 2-Oxoglutarate + L-Glutamine + 2 H+ + 2 Reducedferredoxin -> 2 L-Glutamate + 2 Oxidizedferredoxin | cytosol | 1.4.7.1 | - | -

Subsystem: Glyoxylate and dicarboxylate metabolism